Target: Pknox2
Organism: Mus musculus (translated from human by orthology)
Evidence: text mining, prediction, high-throughput screens or automatic expansion of pathway diagrams; not curated as such by hand
Identifier: Q8BG99
Protein name: Homeobox protein PKNOX2

Text-mined or predicted regulation:
- Transcription factors without a cited paper, each regulates transcription of Pknox2: Cebpa, E2f1, Egr1, Esr1, Foxa1, Foxp1, Hnf4a, Mitf, Stat1, Tfap2c [PAZAR, DoRothEA confidence D]; Clock, Eomes, Hif1a, Myod1, Pou5f1, Six2, Znf263 [ReMap, DoRothEA confidence D]; Ctcf, Prdm14 [PAZAR, ReMap, DoRothEA confidence B]; Gata2 [JASPAR, PAZAR, DoRothEA confidence C]; Gata3 [HOCOMOCO, PAZAR, DoRothEA confidence C]